Methylglyoxal degradation in Merismopedia glauca CCAP 1448/3

Class: Secondary metabolite metabolism. Proteins placed by automatic annotation (unreviewed entries).

Sub-pathway: (R)-lactate from methylglyoxal
Step 1 of 2: lactoylglutathione lyase (EC 4.4.1.5). Genes: gloA (C7B64_17210, A0A2T1C050)
  (R)-S-lactoylglutathione = methylglyoxal + glutathione [RHEA:19069]
Step 2 of 2: hydroxyacylglutathione hydrolase (EC 3.1.2.6). Genes: gloB (C7B64_18020, A0A2T1BZN9)
  an S-(2-hydroxyacyl)glutathione + H2O = a 2-hydroxy carboxylate + glutathione + H(+) [RHEA:21864]
